Organism: Mannheimia bovis. Proteins placed by automatic annotation (unreviewed entries).

Member: glycine hydroxymethyltransferase (EC 2.1.2.1). Genes: glyA (ICJ55_04915, A0A7H1C515)
  (6R)-5,10-methylene-5,6,7,8-tetrahydrofolate + glycine + H2O = (6S)-5,6,7,8-tetrahydrofolate + L-serine [RHEA:15481]
Member: methenyltetrahydrofolate cyclohydrolase (EC 3.5.4.9); methylenetetrahydrofolate dehydrogenase (NADP(+)) (EC 1.5.1.5). Genes: folD (ICJ55_06095, A0A7H1C035)
  (6R)-5,10-methenyltetrahydrofolate + H2O = (6R)-10-formyltetrahydrofolate + H(+) [RHEA:23700]
  (6R)-5,10-methylene-5,6,7,8-tetrahydrofolate + NADP(+) = (6R)-5,10-methenyltetrahydrofolate + NADPH [RHEA:22812]

Pathway: tetrahydrofolate interconversion (one-carbon metabolism) in Mannheimia bovis.
